Selenocompound metabolism - Anarhichas minor (spotted wolffish)
KEGG pathway amir00450
Organism: Anarhichas minor (spotted wolffish) (Eukaryotes > Animals > Fishes > other Teleostei)
Derived from the reference map by orthology, which does not show that the pathway is active here.
Only part of this genome's gene assignments is listed here.
Class: Metabolism > Metabolism of other amino acids

Reactions:
- L-Selenocysteine => L-Alanine + Hydrogen selenide. L-Selenocysteine + Reduced acceptor <=> Hydrogen selenide + L-Alanine + Acceptor (R03599, EC 4.4.1.16). Catalysed by selenocysteine lyase: scly (142935079).
- Hydrogen selenide => Selenophosphoric acid. ATP + Hydrogen selenide + H2O <=> AMP + Selenophosphoric acid + Orthophosphate (R03595, EC 2.7.9.3). Catalysed by selenide, water dikinase: sephs1 (142947406), sephs3 (142954390).
- O-Phosphoseryl-tRNA(Sec) + Selenophosphoric acid => L-Selenocysteinyl-tRNA(Sec). O-Phosphoseryl-tRNA(Sec) + Selenophosphoric acid + H2O <=> L-Selenocysteinyl-tRNA(Sec) + 2 Orthophosphate (R08224, EC 2.9.1.2). Catalysed by O-phospho-L-seryl-tRNASec:L-selenocysteinyl-tRNA synthase: sepsecs (142971708).
- Selenite => Hydrogen selenide. Hydrogen selenide + 3 NADP+ + 3 H2O <=> Selenite + 3 NADPH + 5 H+ (R03596, EC 1.8.1.9). Catalysed by thioredoxin reductase (NADPH): txnrd3 (142955220), txnrd2.2 (142964265).
- Methylselenic acid => Methaneselenol. 2 NADPH + 2 H+ + Methylselenic acid <=> 2 NADP+ + 2 H2O + Methaneselenol (R09372, EC 1.8.1.9). Catalysed by thioredoxin reductase (NADPH): txnrd3, txnrd2.2.
